Organism: Corynebacterium halotolerans YIM 70093 = DSM 44683. Proteins placed by automatic annotation (unreviewed entries).

Sub-pathway: 5-phospho-alpha-D-ribose 1-diphosphate from D-ribose 5-phosphate (route I)
Step 1 of 1: ribose-phosphate diphosphokinase (EC 2.7.6.1). Genes: prs (A605_04790, M1P5P6)
  D-ribose 5-phosphate + ATP = 5-phospho-alpha-D-ribose 1-diphosphate + AMP + H(+) [RHEA:15609]

Pathway: 5-phospho-alpha-D-ribose 1-diphosphate biosynthesis (metabolic intermediate biosynthesis) in Corynebacterium halotolerans YIM 70093 = DSM 44683.
